Organism: Flavobacterium reichenbachii. Proteins placed by automatic annotation (unreviewed entries).

Sub-pathway: chorismate from D-erythrose 4-phosphate and phosphoenolpyruvate
Step 3 of 7: 3-dehydroquinate dehydratase (EC 4.2.1.10). Genes: aroQ (IW19_05645, A0A085ZKS8)
  3-dehydroquinate = 3-dehydroshikimate + H2O [RHEA:21096]
Step 5 of 7: shikimate kinase (EC 2.7.1.71). Genes: aroK (IW19_00285, A0A085ZHZ7)
  shikimate + ATP = 3-phosphoshikimate + ADP + H(+) [RHEA:13121]
Step 6 of 7: 3-phosphoshikimate 1-carboxyvinyltransferase (EC 2.5.1.19). Genes: aroA (IW19_05245, A0A085ZKK3)
  3-phosphoshikimate + phosphoenolpyruvate = 5-O-(1-carboxyvinyl)-3-phosphoshikimate + phosphate [RHEA:21256]
Step 7 of 7: chorismate synthase (EC 4.2.3.5). Genes: aroC (IW19_08730, A0A085ZMD0)
  5-O-(1-carboxyvinyl)-3-phosphoshikimate = chorismate + phosphate [RHEA:21020]

Pathway: chorismate biosynthesis (metabolic intermediate biosynthesis) in Flavobacterium reichenbachii.
